Organism: Cannabis sativa
Source: PlantRegMap
Method: promoter scan with the factor's binding motif, no further support

Genes with the motif in their promoter (305):
PK00041.2, PK00106.2_2, PK00106.2_3, PK00182.1, PK00182.2, PK00419.1, PK00709.1, PK00849.1, PK00902.2_2, PK00966.1_2, PK00977.4, PK00977.5, PK01143.1, PK01309.2_2, PK01412.2, PK01427.1, PK01427.2, PK01435.1, PK01570.1, PK01607.1_2, PK01618.5, PK01660.3, PK01711.2, PK01711.5, PK01719.2,
PK01719.2_2, PK01719.3, PK01719.3_2, PK01727.1, PK01746.1, PK02056.1_2, PK02324.1_3, PK02979.2_3, PK03136.1, PK03151.1_3, PK03201.2_3, PK03201.2_4, PK03218.1, PK03218.1_2, PK03218.1_3, PK03254.1_2, PK03354.1, PK03354.1_2, PK03487.1, PK03487.2, PK04111.1, PK04111.1_2, PK04111.2, PK04111.2_2, PK04111.3,
PK04111.3_2, PK04148.2, PK04274.1, PK04274.1_2, PK04437.1_11, PK04596.1_3, PK04596.1_4, PK04619.1, PK04619.1_2, PK04619.2, PK04619.2_2, PK04758.1_5, PK04816.1_2, PK05052.1, PK05052.2, PK05294.2_14, PK05430.5, PK05442.1, PK05503.1_2, PK05553.1_2, PK05588.2, PK05588.2_2, PK05588.3, PK05837.1, PK05998.1,
PK06255.1, PK06536.1_7, PK06601.1, PK06614.4_133, PK06664.1_2, PK07149.1_2, PK07271.1_3, PK07360.1, PK07450.1, PK07450.1_2, PK07450.3, PK07450.3_2, PK07462.1_2, PK07486.1, PK07486.1_2, PK07562.1_4, PK07562.1_6, PK07684.3, PK07844.1, PK07954.2, PK08031.1, PK08084.2_2, PK08355.1, PK08641.1, PK08848.1,
PK08958.1, PK09057.1_4, PK09125.1_2, PK09143.1, PK09326.1_4, PK09326.2_4, PK09326.3_4, PK09748.1_2, PK09807.1, PK09834.1_2, PK09915.1_3, PK10003.1, PK10003.1_2, PK10003.2, PK10003.2_2, PK10016.1_4, PK10016.2, PK10239.1_2, PK10239.1_4, PK10239.2_2, PK10314.1, PK10361.1, PK10516.1, PK10520.1_3, PK10604.1_5,
PK10604.2_4, PK10613.2, PK10640.3, PK10728.2_2, PK10775.1_3, PK10775.1_4, PK10812.1, PK11049.5_2, PK11118.1_2, PK11127.1, PK11127.2, PK11239.1, PK11394.1, PK11410.2, PK11410.2_2, PK11410.3_2, PK11460.1, PK11587.1, PK11617.1_4, PK11617.3_2, PK11815.1, PK11843.2_3, PK11843.4, PK11963.1_2, PK11963.1_4,
PK11963.1_6, PK11973.1, PK12032.1, PK12292.1_2, PK12567.1_4, PK12602.2, PK12606.1_2, PK12606.1_3, PK12606.2_2, PK12606.2_3, PK12621.1, PK12621.2, PK12707.3, PK12707.3_2, PK12769.2_2, PK12810.1, PK13064.3, PK13078.1, PK13121.1, PK13122.1, PK13127.1, PK13245.1_2, PK13270.2, PK13270.2_2, PK13401.1,
PK13451.1_2, PK13471.1_2, PK13471.1_3, PK13535.1, PK13535.2, PK13614.1, PK14481.1, PK14538.1_2, PK14684.1, PK14686.2, PK14971.1, PK15554.1, PK15561.1_3, PK15904.1, PK15904.1_2, PK15983.2, PK15983.2_2, PK16042.1, PK16061.1, PK16141.1, PK16141.2, PK16166.1, PK16218.2_2, PK16250.2_14, PK16250.2_3,
PK16250.2_37, PK16250.4_2, PK16250.4_9, PK16482.1_3, PK17118.1, PK17118.2, PK17483.1, PK17491.1, PK17491.2, PK17502.3, PK17502.3_2, PK17625.1, PK17707.1_4, PK17707.2_2, PK17747.1, PK18112.1_2, PK18640.1_4, PK18640.1_8, PK18739.1_2, PK18767.1, PK18808.1_3, PK18938.1, PK18943.1_4, PK18947.1, PK19113.1_2,
PK19208.1, PK19208.2, PK19220.1, PK19310.1, PK19414.1_4, PK19416.1_3, PK19734.1, PK19963.1, PK20477.1_2, PK20541.1, PK20541.1_2, PK20612.1_2, PK20612.2, PK20940.1_2, PK21150.1_2, PK21625.1, PK22317.1, PK22458.1_4, PK22458.2_4, PK22591.1_4, PK23004.1_4, PK23088.1, PK23263.1, PK23348.2, PK23348.2_2,
PK23496.1_4, PK23513.1_3, PK23732.1, PK23762.1, PK23807.1_2, PK23976.1_3, PK23983.1, PK23983.1_2, PK24116.1_2, PK24134.3, PK24311.1, PK24378.1, PK24477.1_6, PK24508.1_3, PK24702.1, PK25206.1_2, PK25243.1, PK25463.1, PK25523.1, PK25577.1, PK25577.1_2, PK25689.1_2, PK25691.3_2, PK25697.1_3, PK25982.1,
PK25991.1, PK26000.1_6, PK26000.2, PK26068.1, PK26068.1_2, PK26144.1, PK26175.1, PK26391.1, PK26560.1, PK26946.1, PK27026.1, PK27175.1, PK27311.1, PK27311.1_2, PK27324.1, PK27324.1_2, PK27459.1_2, PK27564.1, PK27564.1_2, PK27796.1_2, PK28044.1, PK28044.1_2, PK28238.1, PK28310.1, PK28767.1_2,
PK28767.1_3, PK28826.1_3, PK28980.1, PK29296.1_2, PK29540.1

Regulon: PK28565.1 targets
